Photosynthesis > photophosphorylation > photosystem II > LHC-II complex > component LHCq
Phyllostachys edulis, MapMan bin assignment (PLAZA 5.0)

Identifier: 1.1.1.1.5
Parent bin: Photosynthesis > photophosphorylation > photosystem II > LHC-II complex

Genes assigned to this bin (1):
- PH02Gene34137
